Organism: Vallitalea guaymasensis Ra1766G1, genome GCF_018141425.1 (Clostridia); 8 of 16 orthologous groups of one pathway present.

- RpoA, DNA-directed RNA polymerase, alpha subunit/40 kD subunit (COG0202): HYG85_RS08385 (WP_113672510.1, 319 aa)
- RpoB, DNA-directed RNA polymerase, beta subunit/140 kD subunit (COG0085): HYG85_RS08575 (WP_212693114.1, 1283 aa)
- RpoC, DNA-directed RNA polymerase, beta' subunit/160 kD subunit (COG0086): HYG85_RS08570 (WP_212693113.1, 1186 aa)
- RpoD, DNA-directed RNA polymerase, sigma subunit (sigma70/sigma32) (COG0568): HYG85_RS00750 (WP_212691883.1, 358 aa)
- RpoE, DNA-directed RNA polymerase specialized sigma subunit, sigma24 family (COG1595): HYG85_RS01140 (WP_113674592.1, 213 aa), HYG85_RS01825 (WP_212692037.1, 170 aa), HYG85_RS01995 (WP_244971262.1, 194 aa), HYG85_RS06980 (WP_212692865.1, 182 aa), HYG85_RS07140 (WP_212692895.1, 177 aa), HYG85_RS09375 (WP_212693243.1, 140 aa), HYG85_RS10405 (WP_212693407.1, 162 aa), HYG85_RS10925 (WP_212693471.1, 172 aa), HYG85_RS10985 (WP_212693480.1, 181 aa), HYG85_RS11325 (WP_212693530.1, 190 aa), HYG85_RS12255 (WP_212693640.1, 162 aa), HYG85_RS14210 (WP_212690224.1, 161 aa), HYG85_RS15925 (WP_212690469.1, 154 aa), HYG85_RS17895 (WP_212690810.1, 178 aa), HYG85_RS18555 (WP_212690920.1, 186 aa), HYG85_RS23230 (WP_244971252.1, 199 aa), HYG85_RS23975 (WP_212691738.1, 181 aa)
- RpoN, DNA-directed RNA polymerase specialized sigma subunit, sigma54 homolog (COG1508): HYG85_RS07180 (WP_212692902.1, 455 aa)
- RpoZ, DNA-directed RNA polymerase, subunit K/omega (COG1758): HYG85_RS00265 (WP_212691816.1, 81 aa)
- FliA, DNA-directed RNA polymerase specialized sigma subunit (COG1191): HYG85_RS17460 (WP_212690737.1, 184 aa), HYG85_RS17920 (WP_212690815.1, 229 aa), HYG85_RS22170 (WP_113675191.1, 255 aa)
Not found in this genome: RpoE (COG3343), RpoEps (COG5503), RpoF (COG1460), RPB5 (COG2012), RPB7 (COG1095), RPB9 (COG1594), RPB11 (COG1761), RPC10 (COG1996)

Pathway or system: RNA polymerase.
